Phospholipid metabolism in Mycobacterium asiaticum

Class: Lipid metabolism. Proteins placed by automatic annotation (unreviewed entries).

Other members. Genes: A5636_16540 (A0A1A3MLJ8), A5636_15495 (A0A1A3MQA7)
